A KEGG organism pathway
Organism: Acetobacterium woodii (Prokaryotes > Bacteria > Clostridia > Acetobacterium)
The steps and any description are KEGG's general ones. This genome's genes are matched to them by orthology.

Reactions
Dhurrin => (S)-4-Hydroxymandelonitrile. Dhurrin + H2O <=> (S)-4-Hydroxymandelonitrile + beta-D-Glucose (R10035, EC 3.2.1.21). Catalysed by beta-glucosidase: Awo_c16420.
Glycine <=> L-Serine. 5,10-Methylenetetrahydrofolate + Glycine + H2O <=> Tetrahydrofolate + L-Serine (R00945, EC 2.1.2.1). Catalysed by glycine hydroxymethyltransferase: glyA (Awo_c14260).
Prunasin => Mandelonitrile. Prunasin + H2O <=> Mandelonitrile + D-Glucose (R02558, EC 3.2.1.21). Catalysed by beta-glucosidase: Awo_c16420.
Amygdalin => Prunasin. Prunasin + D-Glucose <=> Amygdalin + H2O (R02985, EC 3.2.1.21). Catalysed by beta-glucosidase: Awo_c16420.
Lotaustralin => (2R)-2-Hydroxy-2-methylbutanenitrile. Lotaustralin + H2O <=> (2R)-2-Hydroxy-2-methylbutanenitrile + beta-D-Glucose (R10039, EC 3.2.1.21). Catalysed by beta-glucosidase: Awo_c16420.
Linamarin => Acetone cyanohydrin. Linamarin + H2O <=> Acetone cyanohydrin + beta-D-Glucose (R10040, EC 3.2.1.21). Catalysed by beta-glucosidase: Awo_c16420.

The pathway described above: Cyanoamino acid metabolism - Acetobacterium woodii
KEGG pathway awo00460
Class: Metabolism > Metabolism of other amino acids
